One subsystem of EMBL GEMs Simiduia agarivorans SA1 DSM 21679, a genome-scale metabolic model of Simiduia agarivorans SA1 DSM 21679: 13 reactions and 13 genes.
The model file names no subsystems; reactions are grouped by the subsystem or pathway that their identifiers have in BiGG, VMH, KEGG or MetaCyc, so a group may be only a fragment of its pathway.

1. Adenosylhomocysteinase, EC 3.3.1.1
   S-Adenosyl-L-homocysteine + H2O ⇌ Adenosine + L-Homocysteine  (cytosol)
   Genes: WP_015048039.1

2. Methionine synthase, EC 2.1.1.13
   5-Methyltetrahydrofolate + L-Homocysteine → H+ + L-Methionine + 5,6,7,8-Tetrahydrofolate  (cytosol)
   Genes: WP_016389173.1 or WP_024330511.1

3. Methionine adenosyltransferase, EC 2.5.1.6
   ATP + H2O + L-Methionine → S-Adenosyl-L-methionine + Phosphate + Diphosphate  (cytosol)
   Genes: WP_015048040.1

4. Methionine g lyase, EC 4.4.1.11
   H2O + L-Methionine → 2-Oxobutanoate + Ammonium + Methanethiol  (cytosol)
   Genes: WP_015047500.1

5. Methionine oxidation (spontaneous)
   Hydrogen peroxide + L-Methionine → H2O + L-Methionine Sulfoxide  (cytosol)
   Genes: none (spontaneous)

6. L-methionine-S-oxide reductase, EC 1.8.4.14
   L-Methionine Sulfoxide + Reduced thioredoxin → H2O + L-Methionine + Oxidized thioredoxin  (cytosol)
   Genes: (WP_015047615.1 and WP_016389124.1) or (WP_015048108.1 and WP_016389124.1)

7. Methionine oxidation 2 (spontaneous)
   Hydrogen peroxide + L-Methionine → H2O + L-methionine-R-sulfoxide  (cytosol)
   Genes: none (spontaneous)

8. L-methionine-R-sulfoxide reductase, EC 1.8.4.14
   L-methionine-R-sulfoxide + Reduced thioredoxin → H2O + L-Methionine + Oxidized thioredoxin  (cytosol)
   Genes: WP_015046204.1 or (WP_015046204.1 and WP_015047615.1) or (WP_015046204.1 and WP_015048108.1)

9. METS, EC 2.1.1.13
   5-Methyltetrahydrofolate + L-Homocysteine → L-Methionine + 5,6,7,8-Tetrahydrofolate  (cytosol)
   Genes: WP_016389173.1 or WP_024330511.1

10. S-adenosylhomocysteine nucleosidase, EC 3.2.2.9
   S-Adenosyl-L-homocysteine + H2O → Adenine + S-Ribosyl-L-homocysteine  (cytosol)
   Genes: WP_016389260.1

11. Homoserine O trans acetylase, EC 2.3.1.31
   Acetyl-CoA + L-Homoserine ⇌ CoA + O Acetyl L homoserine  (cytosol)
   Genes: WP_024330144.1 or (WP_015047606.1 and WP_024330320.1)

12. O acetylhomoserine  thiol  lyase, EC 2.5.1.49
   Hydrogen sulfide + O Acetyl L homoserine → Acetate + H+ + L-Homocysteine  (cytosol)

13. Homoserine O-succinyltransferase, EC 2.3.1.46
   L-Homoserine + Succinyl-CoA → CoA + O-Succinyl-L-homoserine  (cytosol)

Genes: WP_015048039.1, WP_016389260.1, WP_024330144.1, WP_015047606.1, WP_024330320.1, WP_015048040.1, WP_015047500.1, WP_016389173.1, WP_024330511.1, WP_015047615.1, WP_016389124.1, WP_015048108.1, WP_015046204.1

Subsystem: Methionine Metabolism